Organism: Lautropia mirabilis NCTC12852, genome GCF_900637555.1 (Betaproteobacteria); 16 of 20 orthologous groups of one pathway present.

- PurF, Glutamine phosphoribosylpyrophosphate amidotransferase (COG0034; EC 2.4.2.14): EL249_RS07660 (WP_005673313.1, 498 aa)
  5-phospho-beta-D-ribosylamine + L-glutamate + diphosphate = 5-phospho-alpha-D-ribose 1-diphosphate + L-glutamine + H2O
- PurD, Phosphoribosylamine-glycine ligase (COG0151; EC 6.3.4.13): EL249_RS05750 (WP_040531426.1, 440 aa)
  5-phospho-beta-D-ribosylamine + glycine + ATP = N(1)-(5-phospho-beta-D-ribosyl)glycinamide + ADP + phosphate + H(+)
- PurN, Folate-dependent phosphoribosylglycinamide formyltransferase (COG0299; EC 2.1.2.2): EL249_RS11265 (WP_050781761.1, 236 aa)
  N(1)-(5-phospho-beta-D-ribosyl)glycinamide + (6R)-10-formyltetrahydrofolate = N(2)-formyl-N(1)-(5-phospho-beta-D-ribosyl)glycinamide + (6S)-5,6,7,8-tetrahydrofolate + H(+)
- PurU, Formyltetrahydrofolate hydrolase (COG0788; EC 3.5.1.10): EL249_RS06295 (WP_005673639.1, 285 aa)
  (6R)-10-formyltetrahydrofolate + H2O = (6S)-5,6,7,8-tetrahydrofolate + formate + H(+)
- PurL1, Phosphoribosylformylglycinamidine (FGAM) synthase, synthetase domain (COG0046; EC 6.3.5.3): EL249_RS09575 (WP_040530803.1, 1362 aa)
  N(2)-formyl-N(1)-(5-phospho-beta-D-ribosyl)glycinamide + L-glutamine + ATP + H2O = 2-formamido-N(1)-(5-O-phospho-beta-D-ribosyl)acetamidine + L-glutamate + ADP + phosphate + H(+)
- PurL2, Phosphoribosylformylglycinamidine (FGAM) synthase, glutamine amidotransferase domain (COG0047; EC 6.3.5.3): EL249_RS09575 (WP_040530803.1, 1362 aa)
  N(2)-formyl-N(1)-(5-phospho-beta-D-ribosyl)glycinamide + L-glutamine + ATP + H2O = 2-formamido-N(1)-(5-O-phospho-beta-D-ribosyl)acetamidine + L-glutamate + ADP + phosphate + H(+)
- PurM, Phosphoribosylaminoimidazole (AIR) synthetase (COG0150; EC 6.3.3.1): EL249_RS05360 (WP_005673859.1, 354 aa)
  2-formamido-N(1)-(5-O-phospho-beta-D-ribosyl)acetamidine + ATP = 5-amino-1-(5-phospho-beta-D-ribosyl)imidazole + ADP + phosphate + H(+)
- PurK, Phosphoribosylaminoimidazole carboxylase (NCAIR synthetase) (COG0026; EC 6.3.4.18): EL249_RS11815 (WP_005672068.1, 423 aa)
  5-amino-1-(5-phospho-beta-D-ribosyl)imidazole + hydrogencarbonate + ATP = 5-carboxyamino-1-(5-phospho-D-ribosyl)imidazole + ADP + phosphate + 2 H(+)
- PurE, Phosphoribosylcarboxyaminoimidazole (NCAIR) mutase (COG0041; EC 5.4.99.18): EL249_RS11820 (WP_040530447.1, 161 aa)
  5-carboxyamino-1-(5-phospho-D-ribosyl)imidazole + H(+) = 5-amino-1-(5-phospho-D-ribosyl)imidazole-4-carboxylate
- PurC, Phosphoribosylaminoimidazole-succinocarboxamide (SAICAR) synthase (COG0152; EC 6.3.2.6): EL249_RS11825 (WP_040530445.1, 296 aa)
  5-amino-1-(5-phospho-D-ribosyl)imidazole-4-carboxylate + L-aspartate + ATP = (2S)-2-[5-amino-1-(5-phospho-beta-D-ribosyl)imidazole-4-carboxamido]succinate + ADP + phosphate + 2 H(+)
- PurB, Adenylosuccinate lyase (COG0015; EC 4.3.2.2): EL249_RS02490 (WP_005674551.1, 464 aa), EL249_RS05055 (WP_005673942.1, 457 aa)
  (1) N(6)-(1,2-dicarboxyethyl)-AMP = fumarate + AMP. (2) (2S)-2-[5-amino-1-(5-phospho-beta-D-ribosyl)imidazole-4-carboxamido]succinate = 5-amino-1-(5-phospho-beta-D-ribosyl)imidazole-4-carboxamide + fumarate
- PurH, Phosphoribosylaminoimidazolecarboxamide formyltransferase (AICAR transformylase) (COG0138; EC 2.1.2.3): EL249_RS12345 (WP_005671887.1, 536 aa)
  (6R)-10-formyltetrahydrofolate + 5-amino-1-(5-phospho-beta-D-ribosyl)imidazole-4-carboxamide = 5-formamido-1-(5-phospho-D-ribosyl)imidazole-4-carboxamide + (6S)-5,6,7,8-tetrahydrofolate
- PurA, Adenylosuccinate synthase (COG0104; EC 6.3.4.4): EL249_RS08820 (WP_005673034.1, 438 aa)
  IMP + L-aspartate + GTP = N(6)-(1,2-dicarboxyethyl)-AMP + GDP + phosphate + 2 H(+)
- GuaB, IMP dehydrogenase/GMP reductase (COG0516; EC 1.1.1.205): EL249_RS08485 (WP_005673113.1, 488 aa)
  IMP + NAD(+) + H2O = XMP + NADH + H(+)
- GuaA1, GMP synthase, glutamine amidotransferase domain (COG0518; EC 6.3.5.2): EL249_RS08490 (WP_005673112.1, 538 aa)
  XMP + L-glutamine + ATP + H2O = GMP + L-glutamate + AMP + diphosphate + 2 H(+)
- GuaA2, GMP synthase, PP-ATPase domain/subunit (COG0519; EC 6.3.5.2): EL249_RS08490 (WP_005673112.1, 538 aa)
  XMP + L-glutamine + ATP + H2O = GMP + L-glutamate + AMP + diphosphate + 2 H(+)
Not found in this genome: PurT (COG0027), PurS (COG1828), PurP (COG1759), PurO (COG3363)

Pathway or system: Purine biosynthesis.
